Prephenate biosynthesis in Leptospira kanakyensis

Class: Metabolic intermediate biosynthesis. Proteins placed by automatic annotation (unreviewed entries).

Sub-pathway: prephenate from chorismate
Step 1 of 1: chorismate mutase (EC 5.4.99.5); prephenate dehydratase (EC 4.2.1.51). Genes: pheA (EHQ18_15005, A0A6N4Q1U3)
  chorismate = prephenate [RHEA:13897]
  prephenate + H(+) = 3-phenylpyruvate + CO2 + H2O [RHEA:21648]
